One subsystem of EMBL GEMs Kibdelosporangium phytohabitans KLBMP1111, a genome-scale metabolic model of Kibdelosporangium phytohabitans KLBMP1111: 23 reactions and 45 genes.
The model file names no subsystems; reactions are grouped by the subsystem or pathway that their identifiers have in BiGG, VMH, KEGG or MetaCyc, so a group may be only a fragment of its pathway.

1. Alcohol dehydrogenase (ethanol, NADP), EC 1.1.1.1, 1.1.1.184, 1.1.1.2
   Ethanol + NADP+ <=> Acetaldehyde + H+ + NADPH  (cytosol)
   Genes: WP_054291199.1

2. Enolase, EC 4.2.1.11
   D-Glycerate 2-phosphate <=> H2O + Phosphoenolpyruvate  (cytosol)
   Genes: WP_054288505.1 or WP_054291799.1

3. Pyruvate kinase, EC 2.7.1.40
   ADP + H+ + Phosphoenolpyruvate => ATP + Pyruvate  (cytosol)
   Genes: WP_054294484.1 or WP_054294662.1

4. L-lactate dehydrogenase, EC 1.1.1.27
   L-Lactate + NAD+ <=> H+ + NADH + Pyruvate  (cytosol)
   Genes: WP_054289272.1

5. Pyruvate dehydrogenase, EC 2.3.1.12
   CoA + NAD+ + Pyruvate => Acetyl-CoA + CO2 + NADH  (cytosol)
   Genes: (WP_054289104.1 and WP_054289675.1 and WP_083471657.1) or (WP_054289674.1 and WP_054293482.1 and WP_054296213.1)

6. Phosphoenolpyruvate synthase, EC 2.7.9.2
   ATP + H2O + Pyruvate => AMP + 2 H+ + Phosphoenolpyruvate + Phosphate  (cytosol)
   Genes: WP_054290482.1 or WP_054290485.1 or WP_054291896.1 or WP_054296547.1

7. Glucose 6 phosphate isomerase, EC 5.3.1.9
   Beta D glucose 6 phosphate <=> D-Fructose 6-phosphate  (cytosol)
   Genes: WP_054293512.1

8. Phosphofructokinase, EC 2.7.1.11
   ATP + D-Fructose 6-phosphate => ADP + D-Fructose 1,6-bisphosphate + H+  (cytosol)
   Genes: WP_054297154.1 or (WP_054289726.1 and WP_054291630.1)

9. Fructose-bisphosphate aldolase, EC 4.1.2.13
   D-Fructose 1,6-bisphosphate <=> Dihydroxyacetone phosphate + Glyceraldehyde 3-phosphate  (cytosol)
   Genes: WP_054291873.1 or WP_054296134.1 or WP_054296962.1

10. Triose-phosphate isomerase, EC 5.3.1.1
   Dihydroxyacetone phosphate <=> Glyceraldehyde 3-phosphate  (cytosol)
   Genes: WP_054293530.1

11. Glyceraldehyde-3-phosphate dehydrogenase, EC 1.2.1.59
   Glyceraldehyde 3-phosphate + NAD+ + Phosphate <=> 3-Phospho-D-glyceroyl phosphate + H+ + NADH  (cytosol)
   Genes: WP_054293532.1

12. Phosphoglycerate kinase, EC 2.7.2.3
   3-Phospho-D-glycerate + ATP <=> 3-Phospho-D-glyceroyl phosphate + ADP  (cytosol)
   Genes: WP_054293531.1

13. Fructose-bisphosphatase, EC 3.1.3.11
   D-Fructose 1,6-bisphosphate + H2O => D-Fructose 6-phosphate + Phosphate  (cytosol)
   Genes: WP_054288578.1 or WP_054290651.1

14. Glucose-6-phosphate isomerase, EC 5.3.1.9
   D-Glucose 6-phosphate <=> D-Fructose 6-phosphate  (cytosol)
   Genes: WP_054293512.1

15. Glycine-cleavage complex, EC 1.8.1.4
   NAD+ + Dihydrolipolprotein => H+ + NADH + Lipoylprotein  (cytosol)
   Genes: WP_054289674.1 or (WP_054291056.1 and WP_054295559.1)

16. Hexokinase (D-glucose:ATP), EC 2.7.1.2
   ATP + D-Glucose => ADP + D-Glucose 6-phosphate + H+  (cytosol)
   Genes: WP_054289716.1 or WP_054289854.1 or WP_054296220.1 or WP_054297092.1

17. PEPCK re, EC 4.1.1.32
   GTP + Oxaloacetate => CO2 + GDP + Phosphoenolpyruvate  (cytosol)
   Genes: WP_054296227.1

18. Phosphoglycerate mutase, EC 5.4.2.12
   D-Glycerate 2-phosphate <=> 3-Phospho-D-glycerate  (cytosol)
   Genes: WP_054288741.1 or WP_054289109.1 or WP_054295909.1 or WP_054296085.1

19. 1,4-alpha-glucan branching enzyme (glycogen -> bglycogen), EC 2.4.1.18
   Glycogen => Branching glycogen  (cytosol)
   Genes: WP_083472882.1

20. Glycogen debranching enzyme (bglycogen -> glycogen), EC 2.4.1.18
   Branching glycogen => Glycogen  (cytosol)
   Genes: WP_054290000.1

21. Glycogen phosphorylase
   Glycogen + Phosphate => D-Glucose 1-phosphate  (cytosol)
   Genes: WP_054297411.1 or WP_083472068.1 or WP_083472882.1

22. Glucose-1-phosphate adenylyltransferase, EC 2.7.7.27
   ATP + D-Glucose 1-phosphate + H+ => ADPglucose + Diphosphate  (cytosol)
   Genes: WP_054288645.1

23. Glycogen synthase (ADPGlc), EC 2.4.1.21
   ADPglucose => ADP + Glycogen + H+  (cytosol)
   Genes: WP_054288719.1

Genes: WP_054291199.1, WP_054288505.1, WP_054291799.1, WP_054291873.1, WP_054296134.1, WP_054296962.1, WP_054288578.1, WP_054290651.1, WP_054293512.1, WP_054293532.1, WP_054289674.1, WP_054291056.1, WP_054295559.1, WP_083472882.1, WP_054297411.1, WP_083472068.1, WP_054288719.1, WP_054290000.1, WP_054288645.1, WP_054289716.1, WP_054289854.1, WP_054296220.1, WP_054297092.1, WP_054289272.1, WP_054289104.1, WP_054289675.1, WP_083471657.1, WP_054293482.1, WP_054296213.1, WP_054296227.1, WP_054297154.1, WP_054289726.1, WP_054291630.1, WP_054293531.1, WP_054288741.1, WP_054289109.1, WP_054295909.1, WP_054296085.1, WP_054290482.1, WP_054290485.1, WP_054291896.1, WP_054296547.1, WP_054294484.1, WP_054294662.1, WP_054293530.1

Subsystem: Glycolysis / Gluconeogenesis